Pathway: Biosynthesis of various plant secondary metabolites - Xanthomonas cerealis
KEGG pathway xcs00999
Organism: Xanthomonas cerealis (Prokaryotes > Bacteria > other Gammaproteobacteria > Xanthomonas)
Derived from the reference map by orthology, which does not show that the pathway is active here.
Only part of this genome's gene assignments is listed here.
Class: Metabolism > Biosynthesis of other secondary metabolites

[Reactions]
* L-Methionine => S-Adenosyl-L-methionine. Orthophosphate + Diphosphate + S-Adenosyl-L-methionine <=> ATP + L-Methionine + H2O (R00177, EC 2.5.1.6). Catalysed by S-adenosylmethionine synthetase: metK (KHA79_16005).
* 3-Dehydroshikimate => 3,5-Dehydroshikimate. 3-Dehydroshikimate + NADP+ <=> 3,5-Dehydroshikimate + NADPH + H+ (R12885, EC 1.1.1.25). Catalysed by shikimate dehydrogenase: aroE (KHA79_01505).
